L-proline degradation into L-glutamate in Halorientalis persicus

Class: Amino-acid degradation. Proteins placed by automatic annotation (unreviewed entries).

Sub-pathway: L-glutamate from L-proline
Step 1 of 2: proline dehydrogenase (EC 1.5.5.2). Genes: SAMN05216388_100475 (A0A1H8I6Z3)
  L-proline + a quinone = (S)-1-pyrroline-5-carboxylate + a quinol + H(+) [RHEA:23784]
